Protein homeostasis > ubiquitin-proteasome system > ubiquitin-fold protein conjugation > Cullin-based ubiquitylation complexes > SKP1-CUL1-FBX (SCF) E3 ubiquitin ligase complexes
Musa acuminata, MapMan bin assignment (PLAZA 5.0)

Identifier: 19.2.2.8.1
Parent bin: Protein homeostasis > ubiquitin-proteasome system > ubiquitin-fold protein conjugation > Cullin-based ubiquitylation complexes
Child terms with annotated genes: Protein homeostasis > ubiquitin-proteasome system > ubiquitin-fold protein conjugation > Cullin-based ubiquitylation complexes > SKP1-CUL1-FBX (SCF) E3 ubiquitin ligase complexes > scaffold component CUL1/CUL2 (5); Protein homeostasis > ubiquitin-proteasome system > ubiquitin-fold protein conjugation > Cullin-based ubiquitylation complexes > SKP1-CUL1-FBX (SCF) E3 ubiquitin ligase complexes > target protein binding component SKP1/ASK1 (18); Protein homeostasis > ubiquitin-proteasome system > ubiquitin-fold protein conjugation > Cullin-based ubiquitylation complexes > SKP1-CUL1-FBX (SCF) E3 ubiquitin ligase complexes > UBQ-E2-recruiting component RBX1 (4); Protein homeostasis > ubiquitin-proteasome system > ubiquitin-fold protein conjugation > Cullin-based ubiquitylation complexes > SKP1-CUL1-FBX (SCF) E3 ubiquitin ligase complexes > F-BOX substrate adaptor activities (82); Protein homeostasis > ubiquitin-proteasome system > ubiquitin-fold protein conjugation > Cullin-based ubiquitylation complexes > SKP1-CUL1-FBX (SCF) E3 ubiquitin ligase complexes > adaptor protein exchange factor (CAND1) (1)

Protein homeostasis > ubiquitin-proteasome system > ubiquitin-fold protein conjugation > Cullin-based ubiquitylation complexes > SKP1-CUL1-FBX (SCF) E3 ubiquitin ligase complexes > scaffold component CUL1/CUL2 (5):
Ma00_g01260 Ma01_g08230 Ma01_g19440 Ma07_g03810 Ma09_g16460

Protein homeostasis > ubiquitin-proteasome system > ubiquitin-fold protein conjugation > Cullin-based ubiquitylation complexes > SKP1-CUL1-FBX (SCF) E3 ubiquitin ligase complexes > target protein binding component SKP1/ASK1 (18):
Ma01_g08320, Ma01_g08710, Ma02_g16510, Ma02_g20430, Ma03_g27940, Ma04_g04880, Ma04_g05150, Ma04_g32270, Ma04_g32280, Ma08_g11290, Ma08_g14200, Ma08_g14230, Ma08_g34260, Ma09_g24540, Ma10_g08490, Ma11_g05810, Ma11_g05870, Ma11_g06890

Protein homeostasis > ubiquitin-proteasome system > ubiquitin-fold protein conjugation > Cullin-based ubiquitylation complexes > SKP1-CUL1-FBX (SCF) E3 ubiquitin ligase complexes > UBQ-E2-recruiting component RBX1 (4):
Ma03_g01070, Ma04_g17700, Ma06_g10700, Ma10_g20390

Protein homeostasis > ubiquitin-proteasome system > ubiquitin-fold protein conjugation > Cullin-based ubiquitylation complexes > SKP1-CUL1-FBX (SCF) E3 ubiquitin ligase complexes > F-BOX substrate adaptor activities (82):
Ma02_g14480, Ma08_g04860, Ma04_g24820, Ma11_g17410, Ma03_g07040, Ma04_g24240, Ma11_g15230, Ma03_g31510, Ma09_g28120, Ma02_g19090, Ma08_g06160, Ma06_g31010, Ma07_g10490, Ma04_g07250, Ma08_g22530, Ma08_g14180, Ma08_g00230, Ma10_g04580, Ma04_g35060, Ma08_g28530, Ma04_g29460, Ma01_g01340, Ma08_g19870, Ma11_g02890, Ma06_g32130,
Ma01_g20990, Ma00_g03370, Ma07_g23090, Ma05_g10990, Ma09_g20070, Ma07_g20240, Ma03_g21580, Ma06_g17530, Ma10_g14760, Ma03_g19200, Ma02_g07200, Ma06_g10060, Ma01_g00230, Ma05_g02460, Ma03_g03260, Ma06_g08880, Ma02_g10700, Ma06_g15660, Ma06_g21710, Ma06_g17560, Ma06_g19330, Ma01_g07070, Ma07_g07880, Ma10_g29380, Ma10_g12920,
Ma06_g04580, Ma04_g38080, Ma04_g12920, Ma03_g24900, Ma01_g18790, Ma09_g23070, Ma01_g06890, Ma10_g29270, Ma04_g27620, Ma10_g12850, Ma10_g02620, Ma03_g32100, Ma10_g28790, Ma04_g27420, Ma11_g16610, Ma03_g19220, Ma05_g19690, Ma02_g00730, Ma04_g03430, Ma07_g23780, Ma09_g14290, Ma09_g05220, Ma03_g29560, Ma07_g01170, Ma02_g02740,
Ma09_g11000, Ma08_g04850, Ma09_g02800, Ma03_g06490, Ma06_g33740, Ma06_g19950, Ma05_g10910

Protein homeostasis > ubiquitin-proteasome system > ubiquitin-fold protein conjugation > Cullin-based ubiquitylation complexes > SKP1-CUL1-FBX (SCF) E3 ubiquitin ligase complexes > adaptor protein exchange factor (CAND1) (1):
Ma10_g11170
